# Bacillus sp. CB28A.1

Carbohydrate-active enzymes of this genome, by CAZy family (locus or protein name [GenBank protein]).
Taxonomy ID: 2724159
Lineage: cellular organisms; Bacteria; Bacillati; Bacillota; Bacilli; Caryophanales; Bacillaceae; Bacillus; Bacillus cereus group; unclassified Bacillus cereus group
Glycoside Hydrolases (GH) in 23 proteins; GlycosylTransferases (GT) in 40 proteins; Polysaccharide Lyases (PL) in 1 proteins; Carbohydrate Esterases (CE) in 10 proteins; Auxiliary Activitys (AA) in 1 proteins; Carbohydrate-Binding Modules (CBM) in 12 proteins

GH4
  HFP68_13735 (CelF) [XKK17618.1]
GH5
  HFP68_05130 [XKK17870.1]
GH13
  HFP68_17415 [XKK13917.1]
  HFP68_18490 (TreC) [XKK14100.1]
  HFP68_07905 (MalL) [XKK16595.1]
  HFP68_21390 [XKK17976.1]
GH18+CBM2
  HFP68_17490 [XKK13931.1]
GH23
  HFP68_28015 [XKK15566.1]
  HFP68_23845 [XKK15020.1]
GH25
  HFP68_05930 [XKK16286.1]
  HFP68_06685 [XKK16387.1]
  HFP68_00595 [XKK17844.1]
  HFP68_24400 [XKK15113.1]
GH73
  HFP68_28920 [XKK15682.1]
  HFP68_19870 [XKK14338.1]
GH126
  HFP68_13805 [XKK17632.1]
GH170
  HFP68_19540 [XKK14275.1]
  HFP68_19395 [XKK14248.1]
  HFP68_19365 [XKK14242.1]
GHnc
  HFP68_25485 [XKK15278.1]
GT1
  HFP68_01090 (fragment) [XKK15841.1]
  HFP68_01095 (fragment) [XKK17849.1]
  HFP68_00695 [XKK15811.1]
GT2
  HFP68_05025 [XKK16153.1]
  HFP68_21645 [XKK14651.1]
  HFP68_21625 [XKK14648.1]
  HFP68_23490 [XKK14961.1]
  HFP68_14850 [XKK17831.1]
  HFP68_14865 [XKK17834.1]
  HFP68_14880 [XKK17836.1]
  HFP68_13880 [XKK17647.1]
GT2+GT2
  HFP68_25340 [XKK15265.1]
  HFP68_17795 [XKK17956.1]
  HFP68_17780 [XKK17955.1]
GT4
  HFP68_11590 [XKK17254.1]
  HFP68_14035 [XKK17677.1]
  HFP68_23210 (BshA) [XKK14919.1]
  HFP68_14040 [XKK17678.1]
  HFP68_14030 [XKK17676.1]
  HFP68_14820 [XKK17825.1]
  HFP68_14070 [XKK17684.1]
GT5
  HFP68_12185 (GlgA) [XKK17913.1]
GT26
  HFP68_14815 [XKK17824.1]
  HFP68_01925 [XKK15896.1]
GT28
  HFP68_09120 (MurG) [XKK16806.1]
  HFP68_06265 [XKK16327.1]
  HFP68_07375 (MurG) [XKK17881.1]
  HFP68_17815 [XKK13990.1]
GT35
  HFP68_12180 (GlgP) [XKK17361.1]
GT51
  HFP68_20985 [XKK14531.1]
  HFP68_23280 [XKK14929.1]
  HFP68_18060 [XKK14018.1]
  HFP68_14600 [XKK17787.1]
GT119
  HFP68_08650 [XKK16727.1]
  HFP68_07565 [XKK16531.1]
  HFP68_20855 [XKK14507.1]
  HFP68_07380 (SpovE) [XKK16502.1]
  HFP68_21620 [XKK14647.1]
GT121
  HFP68_23485 [XKK14960.1]
GTnc
  HFP68_04995 (PseG) [XKK16149.1]
PLnc
  HFP68_14085 [XKK17687.1]
CE4
  HFP68_03445 [XKK16014.1]
  HFP68_06850 [XKK16411.1]
  HFP68_13710 [XKK17613.1]
  HFP68_05625 (PdaB) [XKK16233.1]
  HFP68_16065 (PdaB) [XKK13725.1]
  HFP68_24755 [XKK15180.1]
  HFP68_17685 (PdaA) [XKK13968.1]
  HFP68_25495 [XKK15280.1]
  HFP68_06450 [XKK16354.1]
CE9
  HFP68_08115 (NagA) [XKK17887.1]
AA10+CBM5
  HFP68_05045 [XKK17869.1]
CBM34+GH13
  HFP68_07900 [XKK16594.1]
CBM48+GH13
  HFP68_12200 (GlgB) [XKK17364.1]
CBM50
  HFP68_22965 [XKK14882.1]
  HFP68_10150 (SpoviD) [XKK16995.1]
  HFP68_09980 (ExsA) [XKK16966.1]
  HFP68_22930 [XKK14876.1]
  HFP68_24390 [XKK15111.1]
CBM68+CBM48+GH13
  HFP68_11320 (PulA) [XKK17205.1]
CBM96
  HFP68_24375 [XKK15108.1]